Pathway: Biosynthesis of vancomycin group antibiotics - Diaphorobacter ruginosibacter
KEGG pathway drg01055
Organism: Diaphorobacter ruginosibacter (Prokaryotes > Bacteria > Betaproteobacteria > Diaphorobacter)
Projected from a reference pathway through KEGG orthologs, so not all of it need apply to this organism.
Only part of this genome's gene assignments is listed here.
Class: Metabolism > Metabolism of terpenoids and polyketides

## Reactions
dTDP-glucose => dTDP-4-oxo-6-deoxy-D-glucose. dTDP-glucose <=> dTDP-4-oxo-6-deoxy-D-glucose + H2O (R06513, EC 4.2.1.46). Catalysed by dTDP-glucose 4,6-dehydratase: rfbB (H9K76_02770).
